# Pentose and glucuronate interconversions - Anguilla anguilla (European eel)
KEGG pathway aang00040
Organism: Anguilla anguilla (European eel) (Eukaryotes > Animals > Fishes > other Teleostei)
Derived from the reference map by orthology, which does not show that the pathway is active here.
Class: Metabolism > Carbohydrate metabolism

Glucuronate pathway (uronate pathway) (module M00014, complete in this genome)
1. UDP-glucose <=> UDP-glucuronate. UDP-glucose + H2O + 2 NAD+ <=> UDP-glucuronate + 2 NADH + 2 H+ (R00286, EC 1.1.1.22). Catalysed by UDPglucose 6-dehydrogenase: 118222226, 118235450, ugdh (118227795).
2. UDP-glucuronate <=> beta-D-Glucuronoside. UDP-glucuronate + ROH <=> UDP + beta-D-Glucuronoside (R01383, EC 2.4.1.17). Catalysed by glucuronosyltransferase: 118215312, 118215445, 118223643, 118213040, 118219474, ugt5e1 (118207666), 118214724, 118214725, 118227637, 118227638, 118227639.
3. beta-D-Glucuronoside => D-Glucuronate. H2O + beta-D-Glucuronoside <=> D-Glucuronate + Alcohol (R01478, EC 3.2.1.31). Catalysed by beta-glucuronidase: gusb (118235632); klotho: kl (118234829).
4. D-Glucuronate <=> L-Gulonate. L-Gulonate + NADP+ <=> D-Glucuronate + NADPH + H+ (R01481, EC 1.1.1.2). Catalysed by alcohol dehydrogenase (NADP+): akr1a1a (118206560), akr1a1b (118225619).
5. L-Gulonate <=> 3-Dehydro-L-gulonate. L-Gulonate + NAD+ <=> 3-Dehydro-L-gulonate + NADH + H+ (R02640, EC 1.1.1.45). Catalysed by L-gulonate 3-dehydrogenase: 118223981, cryl1 (118214554).
6. 3-Dehydro-L-gulonate <=> L-Xylulose. Reaction R01905. No gene is listed for this step.
7. L-Xylulose <=> Xylitol. Xylitol + NADP+ <=> L-Xylulose + NADPH + H+ (R01904, EC 1.1.1.10). Catalysed by L-xylulose reductase: dcxr (118220756).
8. Xylitol <=> D-Xylulose. Xylitol + NAD+ <=> D-Xylulose + NADH + H+ (R01896, EC 1.1.1.14). Catalysed by L-iditol 2-dehydrogenase: sord (118227746).
9. D-Xylulose <=> D-Xylulose 5-phosphate. ATP + D-Xylulose <=> ADP + D-Xylulose 5-phosphate (R01639, EC 2.7.1.17). Catalysed by xylulokinase: xylb (118226138).

Further reactions
D-Glucose 1-phosphate => UDP-glucose. UTP + D-Glucose 1-phosphate <=> Diphosphate + UDP-glucose (R00289, EC 2.7.7.9). Catalysed by UTP--glucose-1-phosphate uridylyltransferase: ugp2b (118217891), 118220594.
D-Glucuronate <=> D-Glucuronate 1-phosphate. ATP + D-Glucuronate <=> ADP + D-Glucuronate 1-phosphate (R01476, EC 2.7.1.43). Catalysed by glucuronokinase: gkup (118209964).
Xylitol <=> D-Xylose. Xylitol + NADP+ <=> D-Xylose + NADPH + H+ (R01431, EC 1.1.1.21). Catalysed by aldehyde reductase: 118232186, 118232188.
D-Xylose => D-Xylonolactone. D-Xylose + NADP+ <=> D-Xylonolactone + NADPH + H+ (R01430, EC 1.1.1.179). Catalysed by dihydrodiol dehydrogenase / D-xylose 1-dehydrogenase (NADP): dhdh.2 (118227383), 118227384, 118227424.
D-Xylose <=> D-Xylulose (R01432, EC 5.3.1.5). Catalysed by xylose isomerase: 118232201.
D-Ribulose 5-phosphate <=> D-Xylulose 5-phosphate (R01529, EC 5.1.3.1). Catalysed by ribulose-phosphate 3-epimerase: rpe (118223094).
L-Arabitol <=> L-Arabinose. L-Arabitol + NAD+ <=> L-Arabinose + NADH + H+ (R01758, EC 1.1.1.21). Catalysed by aldehyde reductase: 118232186, 118232188.
L-Arabitol <=> L-Arabinose. L-Arabitol + NADP+ <=> L-Arabinose + NADPH + H+ (R01759, EC 1.1.1.21). Catalysed by aldehyde reductase: 118232186, 118232188.
D-Ribitol 5-phosphate <=> CDP-ribitol. CTP + D-Ribitol 5-phosphate <=> Diphosphate + CDP-ribitol (R02921, EC 2.7.7.40). Catalysed by D-ribitol-5-phosphate cytidylyltransferase: crppa (118224157).

Compounds on the reference map, across all species
Pyruvate; 2-Oxoglutarate; UDP-glucose; D-Glucose 1-phosphate; Glycerone phosphate; Glycerol; UDP-glucuronate; D-Xylose; D-Glucuronate; D-Ribulose 5-phosphate; 2-Dehydro-3-deoxy-D-gluconate; D-Arabinose; D-Xylulose 5-phosphate; L-Arabinose; Glycolaldehyde; D-Ribulose; D-Xylulose; L-Xylulose; D-Galacturonate; Xylitol; 2,5-Dioxopentanoate; Pectate; Ribitol; D-Lyxose; D-Xylonate; L-Ribulose; D-Mannonate; L-Arabitol; D-Tagaturonate; 3-Dehydro-L-gulonate; Pectin; CDP-ribitol; L-Gulonate; D-Altronate; D-Fructuronate; D-Ribitol 5-phosphate; L-Ribulose 5-phosphate; L-Lyxose; D-Arabitol; D-Xylonolactone; Digalacturonate; L-Glyceraldehyde; D-Xylono-1,4-lactone; beta-D-Glucuronoside; L-Xylulose 5-phosphate; 2-Dehydro-3-deoxy-D-xylonate; 5-Dehydro-4-deoxy-D-glucuronate; (4S)-4,6-Dihydroxy-2,5-dioxohexanoate; (4R,5S)-4,5,6-Trihydroxy-2,3-dioxohexanoate; D-Glucuronate 1-phosphate; L-Xylonate; L-Lyxonate; 4-(4-Deoxy-alpha-D-gluc-4-enuronosyl)-D-galacturonate; L-Xylulose 1-phosphate; 3-Dehydro-L-gulonate 6-phosphate; L-Galactonate; 2-Dehydro-3-deoxy-L-galactonate; D-Ribulose 1-phosphate; 4-Deoxy-L-threo-hex-4-enopyranuronate

Modules complete in this genome
Glucuronate pathway (uronate pathway) (M00014)

Related pathways
Glycolysis / Gluconeogenesis; Citrate cycle (TCA cycle); Pentose phosphate pathway; Galactose metabolism; Ascorbate and aldarate metabolism; Starch and sucrose metabolism; Amino sugar and nucleotide sugar metabolism; Glycerolipid metabolism; Inositol phosphate metabolism; Riboflavin metabolism
